MapMan bin: Enzyme classification > EC_2 transferases > EC_2.5 transferase transferring alkyl or aryl group, other than methyl group
Species: Tripterygium wilfordii
Database: MapMan bin assignment (PLAZA 5.0)
Identifier: 50.2.5
Parent bin: Enzyme classification > EC_2 transferases

Genes assigned to this bin (6):
TWI31G0082, TWI23G0018, TWI12G0306, TWI34G1149, TWI53G0748, TWI56G1492
